Terpenoid backbone biosynthesis - Streptococcus orisratti subsp. futianensis FT1-55
KEGG pathway sori00900
Organism: Streptococcus orisratti subsp. futianensis FT1-55
Derived from the reference map by orthology, which does not show that the pathway is active here.
Only part of this genome's gene assignments is listed here.
Class: Metabolism > Metabolism of terpenoids and polyketides

Reactions
- (R)-Mevalonate => (R)-5-Phosphomevalonate. ATP + (R)-Mevalonate <=> ADP + (R)-5-Phosphomevalonate (R02245, EC 2.7.1.36). Catalysed by mevalonate kinase: mvk (ACOX92_00270).
